Glycosaminoglycan biosynthesis - chondroitin sulfate / dermatan sulfate - Anoplopoma fimbria (sablefish)
KEGG pathway afb00532
Organism: Anoplopoma fimbria (sablefish) (Eukaryotes > Animals > Fishes > other Teleostei)
Genes are placed on KEGG's reference pathway by orthology. The organism may not use every step.
Class: Metabolism > Glycan biosynthesis and metabolism

Glycosaminoglycan biosynthesis, linkage tetrasaccharide (module M00057, complete in this genome)
Step 1: [Protein]-L-serine => (Xyl)1 (Ser)1. UDP-D-xylose + [Protein]-L-serine <=> UDP + G00154 (R05925, EC 2.4.2.26). Catalysed by protein xylosyltransferase: 129096249, 129098702, xylt2 (129098811).
Step 2: (Xyl)1 (Ser)1 => (Gal)1 (Xyl)1 (Ser)1. UDP-D-galactose + G00154 <=> UDP + G00155 (R05926, EC 2.4.1.133). Catalysed by xylosylprotein 4-beta-galactosyltransferase: b4galt7 (129090017).
Step 3: (Gal)1 (Xyl)1 (Ser)1 => (Gal)2 (Xyl)1 (Ser)1. UDP-D-galactose + G00155 <=> UDP + G00156 (R05927, EC 2.4.1.134). Catalysed by galactosylxylosylprotein 3-beta-galactosyltransferase: b3galt6 (129105330).
Step 4: (Gal)2 (Xyl)1 (Ser)1 => (Gal)2 (GlcA)1 (Xyl)1 (Ser)1. UDP-D-glucuronate + G00156 <=> UDP + G00157 (R05928, EC 2.4.1.135). Catalysed by galactosylgalactosylxylosylprotein 3-beta-glucuronosyltransferase 3: b3gat3 (129093283).

Glycosaminoglycan biosynthesis, chondroitin sulfate backbone (module M00058, complete in this genome)
Step 1: (Gal)2 (GlcA)1 (Xyl)1 (Ser)1 => (Gal)2 (GalNAc)1 (GlcA)1 (Xyl)1 (Ser)1. UDP-N-acetyl-D-galactosamine + G00157 <=> UDP + G00158 (R05929, EC 2.4.1.174). Catalysed by chondroitin sulfate N-acetylgalactosaminyltransferase 1/2: csgalnact2 (129091929), 129101019, csgalnact1a (129102122).
Step 2: (Gal)2 (GalNAc)1 (GlcA)1 (Xyl)1 (Ser)1 => (Gal)2 (GalNAc)1 (GlcA)2 (Xyl)1 (Ser)1. UDP-D-glucuronate + G00158 <=> UDP + G00159 (R05931, EC 2.4.1.226). Catalysed by chondroitin polymerizing factor: chpfa (129104390); chondroitin polymerizing factor 2: chpf2 (129110448); chondroitin sulfate synthase: chsy3 (129102358), chsy1 (129106892).
Step 3: (Gal)2 (GalNAc)1 (GlcA)2 (Xyl)1 (Ser)1 => (Gal)2 (GalNAc)2 (GlcA)2 (Xyl)1 (Ser)1. UDP-N-acetyl-D-galactosamine + G00159 <=> UDP + G00160 (R05932, EC 2.4.1.175). Catalysed by chondroitin polymerizing factor: chpfa; chondroitin sulfate synthase: chsy3, chsy1.

Further reactions
* Chondroitin <=> Dermatan (R04104, EC 5.1.3.19). Catalysed by chondroitin-glucuronate 5-epimerase: dse (129107094), 129110723.

Other genes on the map
* 129100407: carbohydrate sulfotransferase 11-like isoform X1 [K01017; EC 2.8.2.5]
* chst13 (129106001): carbohydrate sulfotransferase 11 [K01017; EC 2.8.2.5]
* chst11 (129112724): carbohydrate sulfotransferase 11 isoform X1 [K01017; EC 2.8.2.5]
* 129091479: carbohydrate sulfotransferase 3-like [K01020; EC 2.8.2.17]
* chst3a (129092653): carbohydrate sulfotransferase 3a [K01020; EC 2.8.2.17]
* usta (129107274): dermatan/chondrotin sulfate uronyl 2-O-sulfotransferase UST [K03193; EC 2.8.2.-]
* 129093282: carbohydrate sulfotransferase 12-like [K04742; EC 2.8.2.5]
* 129095901: carbohydrate sulfotransferase 12-like [K04742; EC 2.8.2.5]
* chst12a (129098705): carbohydrate sulfotransferase 12 [K04742; EC 2.8.2.5]
* chst7 (129095138): LOW QUALITY PROTEIN: carbohydrate sulfotransferase 7 [K04743; EC 2.8.2.17]
* chst14 (129094811): carbohydrate sulfotransferase 14 [K08105; EC 2.8.2.35]
* 129091147: carbohydrate sulfotransferase 15-like [K08106; EC 2.8.2.33]
* 129092273: carbohydrate sulfotransferase 15-like [K08106; EC 2.8.2.33]

Modules complete in this genome
* Glycosaminoglycan biosynthesis, linkage tetrasaccharide (M00057)
* Glycosaminoglycan biosynthesis, chondroitin sulfate backbone (M00058)
